KBase model GCF_000742835.1: Cysteine and methionine metabolism
Organism: Candidatus Odyssella acanthamoebae
3 reactions.
The model file names no subsystems; reactions are grouped by the subsystem or pathway that their identifiers have in BiGG, VMH, KEGG or MetaCyc, so a group may be only a fragment of its pathway.

1. L-Cysteine hydrogen-sulfide-lyase (deaminating; pyruvate-forming), EC 4.1.99.1, 4.4.1.1, 4.4.1.28
   NH3 + Pyruvate + H+ + H2S -> H2O + L-Cysteine  (cytosol)

2. 5-Methyltetrahydrofolate:L-homocysteine S-methyltransferase, EC 2.1.1.13
   Homocysteine + 5-Methyltetrahydrofolate -> L-Methionine + Tetrahydrofolate  (cytosol)

3. ATP:L-methionine S-adenosyltransferase, EC 2.5.1.6
   H2O + ATP + L-Methionine -> Phosphate + PPi + S-Adenosyl-L-methionine + H+  (cytosol)